L-leucine biosynthesis in Neisseria animalis

Class: Amino-acid biosynthesis. Proteins placed by automatic annotation (unreviewed entries).

Sub-pathway: L-leucine from 3-methyl-2-oxobutanoate
Step 1 of 4: 2-isopropylmalate synthase (EC 2.3.3.13). Genes: leuA (D0T90_10495, A0A5P3MTA5)
  3-methyl-2-oxobutanoate + acetyl-CoA + H2O = (2S)-2-isopropylmalate + CoA + H(+) [RHEA:21524]
Step 2 of 4: 3-isopropylmalate dehydratase (EC 4.2.1.33). Genes: leuD (D0T90_09960, A0A5P3MT03), leuC (D0T90_09950, A0A5P3MT47)
  (2R,3S)-3-isopropylmalate = (2S)-2-isopropylmalate [RHEA:32287]
Step 3 of 4: 3-isopropylmalate dehydrogenase (EC 1.1.1.85). Genes: leuB (D0T90_09965, A0A5P3MT11)
  (2R,3S)-3-isopropylmalate + NAD(+) = 4-methyl-2-oxopentanoate + CO2 + NADH [RHEA:32271]
Step 4 of 4: branched-chain-amino-acid transaminase (EC 2.6.1.42). Genes: ilvE (D0T90_01000, A0A5P3MPC2)
  L-isoleucine + 2-oxoglutarate = (S)-3-methyl-2-oxopentanoate + L-glutamate [RHEA:24801]
  L-leucine + 2-oxoglutarate = 4-methyl-2-oxopentanoate + L-glutamate [RHEA:18321]
  L-valine + 2-oxoglutarate = 3-methyl-2-oxobutanoate + L-glutamate [RHEA:24813]
